A KEGG organism pathway
Organism: Pseudoduganella plicata (Prokaryotes > Bacteria > Betaproteobacteria > Pseudoduganella)
Projected from a reference pathway through KEGG orthologs, so not all of it need apply to this organism.

Reactions:
  di-trans,poly-cis-Undecaprenyl diphosphate => di-trans,poly-cis-Undecaprenyl phosphate. di-trans,poly-cis-Undecaprenyl diphosphate + H2O <=> di-trans,poly-cis-Undecaprenyl phosphate + Orthophosphate (R05627, EC 3.6.1.27). Catalysed by undecaprenyl-diphosphatase: E1742_13885.
  D-Alanine + (DAG)1 (Glc)2 (GlcNAc)1 (Gro)2 (*)1 (P)2 => (Ala)1 (DAG)1 (Glc)2 (GlcNAc)1 (Gro)2 (*)1 (P)2. ATP + D-Alanine + G13185 <=> AMP + Diphosphate + G13186 (R12812, EC 6.1.1.13). Catalysed by D-alanine--poly(phosphoribitol) ligase subunit 1: E1742_21220.
  D-Alanine + (DAG)1 (Gal)2 (Glc)1 (Gro)2 (*)1 (P)2 => (Ala)1 (DAG)1 (Gal)2 (Glc)1 (Gro)2 (*)1 (P)2. ATP + D-Alanine + G13192 <=> AMP + Diphosphate + G13193 (R12904, EC 6.1.1.13). Catalysed by D-alanine--poly(phosphoribitol) ligase subunit 1: E1742_21220.
  D-Alanine + alpha-Glycosylated WTA => (Ala)1 (Glc)1 (GlcNAc)1 (Gro)2 (ManNAc)1 (*)1 (P)2 (PP-Und)1. ATP + D-Alanine + alpha-Glycosylated WTA <=> AMP + Diphosphate + G13180 (R12863, EC 6.1.1.13). Catalysed by D-alanine--poly(phosphoribitol) ligase subunit 1: E1742_21220.
  D-Alanine + beta-Glycosylated WTA => (Ala)1 (Glc)1 (GlcNAc)1 (Gro)1 (ManNAc)1 (Rib-ol)2 (*)1 (P)3 (PP-Und)1. ATP + D-Alanine + beta-Glycosylated WTA <=> AMP + Diphosphate + G13171 (R12867, EC 6.1.1.13). Catalysed by D-alanine--poly(phosphoribitol) ligase subunit 1: E1742_21220.
  D-Alanine + alpha-O-GlcNAcylated WTA => (Ala)1 (GlcNAc)2 (Gro)2 (ManNAc)1 (Rib-ol)1 (*)1 (P)3 (PP-Und)1. ATP + D-Alanine + alpha-O-GlcNAcylated WTA <=> AMP + Diphosphate + G13175 (R12871, EC 6.1.1.13). Catalysed by D-alanine--poly(phosphoribitol) ligase subunit 1: E1742_21220.
  D-Alanine + beta-O-GlcNAcylated WTA => (Ala)1 (GlcNAc)2 (Gro)2 (ManNAc)1 (Rib-ol)1 (*)1 (P)3 (PP-Und)1. ATP + D-Alanine + beta-O-GlcNAcylated WTA <=> AMP + Diphosphate + G13177 (R12873, EC 6.1.1.13). Catalysed by D-alanine--poly(phosphoribitol) ligase subunit 1: E1742_21220.
  D-Alanine + (GlcNAc)2 (Gro)2 (ManNAc)1 (Rib-ol)1 (*)1 (P)3 (PP-Und)1 => (Ala)1 (GlcNAc)2 (Gro)2 (ManNAc)1 (Rib-ol)1 (*)1 (P)3 (PP-Und)1. ATP + D-Alanine + G13178 <=> AMP + Diphosphate + G13179 (R12875, EC 6.1.1.13). Catalysed by D-alanine--poly(phosphoribitol) ligase subunit 1: E1742_21220.

Name of this pathway: Teichoic acid biosynthesis - Pseudoduganella plicata
KEGG pathway mpli00552
Class: Metabolism > Glycan biosynthesis and metabolism

Teichoic acids (TAs) are a class of cell surface glycopolymers found in the cell wall of Gram-positive bacteria. They are anionic polymers consisting of glycerol phosphate (GroP) or ribitol phosphate (RboP) repeat units linked by phosphodiester bonds. There are two types of teichoic acids: wall teichoic acid (WTA), which is attached to peptidoglycan by a disaccharide linkage unit, and lipoteichoic acid (LTA), which is attached to the plasma membrane by the Glc-DAG anchor. The repat units of both WTA and LTA may further be modified by glycosyl residues and/or D-alanine esters, generating structural variations.
